XMP biosynthesis via salvage pathway in Pseudidiomarina halophila

Class: Purine metabolism. Proteins placed by automatic annotation (unreviewed entries).

Sub-pathway: XMP from xanthine
Step 1 of 1: xanthine phosphoribosyltransferase (EC 2.4.2.22); hypoxanthine phosphoribosyltransferase (EC 2.4.2.8). Genes: gpt (CWI69_02385, A0A432Y018)
  XMP + diphosphate = xanthine + 5-phospho-alpha-D-ribose 1-diphosphate [RHEA:10800]
  GMP + diphosphate = guanine + 5-phospho-alpha-D-ribose 1-diphosphate [RHEA:25424]
  IMP + diphosphate = hypoxanthine + 5-phospho-alpha-D-ribose 1-diphosphate [RHEA:17973]
